# Aminoacyl-tRNA biosynthesis - Pseudofrankia inefficax
KEGG pathway fri00970
Organism: Pseudofrankia inefficax (Prokaryotes > Bacteria > Actinomycetota > Pseudofrankia)
Derived from the reference map by orthology, which does not show that the pathway is active here.
Class: Genetic Information Processing > Translation

[Reactions]
* L-Tyrosine => L-Tyrosyl-tRNA(Tyr). ATP + L-Tyrosine + tRNA(Tyr) <=> AMP + Diphosphate + L-Tyrosyl-tRNA(Tyr) (R02918, EC 6.1.1.1). Catalysed by tyrosyl-tRNA synthetase: FraEuI1c_0629.
* L-Alanine => L-Alanyl-tRNA. ATP + L-Alanine + tRNA(Ala) <=> AMP + Diphosphate + L-Alanyl-tRNA (R03038, EC 6.1.1.7). Catalysed by alanyl-tRNA synthetase: FraEuI1c_1664.
* L-Arginine => L-Arginyl-tRNA(Arg). ATP + L-Arginine + tRNA(Arg) <=> AMP + Diphosphate + L-Arginyl-tRNA(Arg) (R03646, EC 6.1.1.19). Catalysed by arginyl-tRNA synthetase: FraEuI1c_0921.
* L-Asparaginyl-tRNA(Asn) => L-Aspartyl-tRNA(Asn). L-Asparaginyl-tRNA(Asn) + L-Glutamate + Orthophosphate + ADP <=> L-Aspartyl-tRNA(Asn) + L-Glutamine + ATP + H2O (R04212, EC 6.3.5.6). Catalysed by aspartyl-tRNA(Asn)/glutamyl-tRNA(Gln) amidotransferase subunit A: FraEuI1c_1007; aspartyl-tRNA(Asn)/glutamyl-tRNA(Gln) amidotransferase subunit B: FraEuI1c_1009; aspartyl-tRNA(Asn)/glutamyl-tRNA(Gln) amidotransferase subunit C: FraEuI1c_1006.
* L-Cysteine => L-Cysteinyl-tRNA(Cys). ATP + L-Cysteine + tRNA(Cys) <=> AMP + Diphosphate + L-Cysteinyl-tRNA(Cys) (R03650, EC 6.1.1.16). Catalysed by cysteinyl-tRNA synthetase: FraEuI1c_0383.
* Glutaminyl-tRNA => L-Glutamyl-tRNA(Gln). Glutaminyl-tRNA + L-Glutamate + Orthophosphate + ADP <=> L-Glutamyl-tRNA(Gln) + L-Glutamine + ATP + H2O (R03905, EC 6.3.5.7). Catalysed by aspartyl-tRNA(Asn)/glutamyl-tRNA(Gln) amidotransferase subunit A: FraEuI1c_1007; aspartyl-tRNA(Asn)/glutamyl-tRNA(Gln) amidotransferase subunit B: FraEuI1c_1009; aspartyl-tRNA(Asn)/glutamyl-tRNA(Gln) amidotransferase subunit C: FraEuI1c_1006.
* Glycine => Glycyl-tRNA(Gly). ATP + Glycine + tRNA(Gly) <=> AMP + Diphosphate + Glycyl-tRNA(Gly) (R03654, EC 6.1.1.14). Catalysed by glycyl-tRNA synthetase: FraEuI1c_2213; glycyl-tRNA synthetase: FraEuI1c_4953.
* L-Histidine => L-Histidyl-tRNA(His). ATP + L-Histidine + tRNA(His) <=> AMP + Diphosphate + L-Histidyl-tRNA(His) (R03655, EC 6.1.1.21). Catalysed by histidyl-tRNA synthetase: FraEuI1c_1114.
* L-Isoleucine => L-Isoleucyl-tRNA(Ile). ATP + L-Isoleucine + tRNA(Ile) <=> AMP + Diphosphate + L-Isoleucyl-tRNA(Ile) (R03656, EC 6.1.1.5). Catalysed by isoleucyl-tRNA synthetase: FraEuI1c_2387.
* L-Leucine => L-Leucyl-tRNA. ATP + L-Leucine + tRNA(Leu) <=> AMP + Diphosphate + L-Leucyl-tRNA (R03657, EC 6.1.1.4). Catalysed by leucyl-tRNA synthetase: FraEuI1c_0670.
* L-Lysine => L-Lysyl-tRNA. ATP + L-Lysine + tRNA(Lys) <=> AMP + Diphosphate + L-Lysyl-tRNA (R03658, EC 6.1.1.6). Catalysed by lysyl-tRNA synthetase, class II: FraEuI1c_0154, FraEuI1c_4046, FraEuI1c_1995, FraEuI1c_2276.
* L-Methionine => L-Methionyl-tRNA. ATP + L-Methionine + tRNA(Met) <=> AMP + Diphosphate + L-Methionyl-tRNA (R03659, EC 6.1.1.10). Catalysed by methionyl-tRNA synthetase: FraEuI1c_6105.
* L-Methionyl-tRNA + 10-Formyltetrahydrofolate <=> Tetrahydrofolate + N-Formylmethionyl-tRNA (R03940, EC 2.1.2.9). Catalysed by methionyl-tRNA formyltransferase: FraEuI1c_1691.
* L-Phenylalanine => L-Phenylalanyl-tRNA(Phe). ATP + L-Phenylalanine + tRNA(Phe) <=> AMP + Diphosphate + L-Phenylalanyl-tRNA(Phe) (R03660, EC 6.1.1.20). Catalysed by phenylalanyl-tRNA synthetase alpha chain: FraEuI1c_1706; phenylalanyl-tRNA synthetase beta chain: FraEuI1c_1707.
* L-Proline => L-Prolyl-tRNA(Pro). ATP + L-Proline + tRNA(Pro) <=> AMP + Diphosphate + L-Prolyl-tRNA(Pro) (R03661, EC 6.1.1.15). Catalysed by prolyl-tRNA synthetase: FraEuI1c_0363, FraEuI1c_1637.
* L-Serine => L-Seryl-tRNA(Ser). ATP + L-Serine + tRNA(Ser) <=> AMP + Diphosphate + L-Seryl-tRNA(Ser) (R03662, EC 6.1.1.11). Catalysed by seryl-tRNA synthetase: FraEuI1c_2340.
* L-Threonine => L-Threonyl-tRNA(Thr). ATP + L-Threonine + tRNA(Thr) <=> AMP + Diphosphate + L-Threonyl-tRNA(Thr) (R03663, EC 6.1.1.3). Catalysed by threonyl-tRNA synthetase: FraEuI1c_4340, FraEuI1c_1742.
* L-Tryptophan => L-Tryptophanyl-tRNA(Trp). ATP + L-Tryptophan + tRNA(Trp) <=> AMP + Diphosphate + L-Tryptophanyl-tRNA(Trp) (R03664, EC 6.1.1.2). Catalysed by tryptophanyl-tRNA synthetase: FraEuI1c_0610.
* L-Valine => L-Valyl-tRNA(Val). ATP + L-Valine + tRNA(Val) <=> AMP + Diphosphate + L-Valyl-tRNA(Val) (R03665, EC 6.1.1.9). Catalysed by valyl-tRNA synthetase: FraEuI1c_2263.
* L-Aspartate => L-Aspartyl-tRNA(Asp). tRNA(Asp) + L-Aspartate + ATP <=> L-Aspartyl-tRNA(Asp) + Diphosphate + AMP (R05577, EC 6.1.1.12). Catalysed by aspartyl-tRNA synthetase: FraEuI1c_6129.
* L-Glutamate => L-Glutamyl-tRNA(Glu). tRNA(Glu) + L-Glutamate + ATP <=> L-Glutamyl-tRNA(Glu) + Diphosphate + AMP (R05578, EC 6.1.1.17). Catalysed by glutamyl-tRNA synthetase: FraEuI1c_1659.
* L-Serine => L-Seryl-tRNA(Sec). ATP + L-Serine + tRNA(Sec) <=> AMP + Diphosphate + L-Seryl-tRNA(Sec) (R08218, EC 6.1.1.11). Catalysed by seryl-tRNA synthetase: FraEuI1c_2340.

[Other genes on the map]
* FraEuI1c_R0002: tRNA-Ala [K14218]
* FraEuI1c_R0009: tRNA-Ala [K14218]
* FraEuI1c_R0028: tRNA-Ala [K14218]
* FraEuI1c_R0051: tRNA-Arg [K14219]
* FraEuI1c_R0040: tRNA-Arg [K14219]
* FraEuI1c_R0014: tRNA-Arg [K14219]
* FraEuI1c_R0049: tRNA-Arg [K14219]
* FraEuI1c_R0020: tRNA-Asn [K14220]
* FraEuI1c_R0057: tRNA-Asp [K14221]
* FraEuI1c_R0030: tRNA-Cys [K14222]
* FraEuI1c_R0018: tRNA-Gln [K14223]
* FraEuI1c_R0010: tRNA-Gln [K14223]
* FraEuI1c_R0019: tRNA-Glu [K14224]
* FraEuI1c_R0058: tRNA-Glu [K14224]
* FraEuI1c_R0004: tRNA-Gly [K14225]
* FraEuI1c_R0029: tRNA-Gly [K14225]
* FraEuI1c_R0026: tRNA-Gly [K14225]
* FraEuI1c_R0041: tRNA-His [K14226]
* FraEuI1c_R0001: tRNA-Ile [K14227]
* FraEuI1c_R0003: tRNA-Leu [K14228]
* FraEuI1c_R0039: tRNA-Leu [K14228]
* FraEuI1c_R0035: tRNA-Leu [K14228]
* FraEuI1c_R0011: tRNA-Leu [K14228]
* FraEuI1c_R0043: tRNA-Leu [K14228]
* FraEuI1c_R0042: tRNA-Lys [K14229]
* FraEuI1c_R0055: tRNA-Lys [K14229]
* FraEuI1c_R0046: tRNA-Met [K14230]
* FraEuI1c_R0021: tRNA-Met [K14230]
* FraEuI1c_R0012: tRNA-Met [K14230]
* FraEuI1c_R0013: tRNA-Met [K14230]
* FraEuI1c_R0056: tRNA-Phe [K14231]
* FraEuI1c_R0027: tRNA-Pro [K14232]
* FraEuI1c_R0034: tRNA-Pro [K14232]
* FraEuI1c_R0007: tRNA-Pro [K14232]
* FraEuI1c_R0053: tRNA-Ser [K14233]
* FraEuI1c_R0005: tRNA-Ser [K14233]
* FraEuI1c_R0052: tRNA-Ser [K14233]
* FraEuI1c_R0050: tRNA-Ser [K14233]
* FraEuI1c_R0047: tRNA-Thr [K14234]
* FraEuI1c_R0008: tRNA-Thr [K14234]
* FraEuI1c_R0006: tRNA-Thr [K14234]
* FraEuI1c_R0045: tRNA-Trp [K14235]
* FraEuI1c_R0048: tRNA-Tyr [K14236]
* FraEuI1c_R0025: tRNA-Val [K14237]
* FraEuI1c_R0031: tRNA-Val [K14237]
* FraEuI1c_R0032: tRNA-Val [K14237]
